Lipoprotein biosynthesis (signal peptide cleavage) in Sphingopyxis witflariensis

Class: Protein modification. Proteins placed by automatic annotation (unreviewed entries).

Other members. Genes: lspA (CDQ91_09145, A0A246JXM1)
